Valine, leucine and isoleucine degradation - Dissulfurimicrobium hydrothermale
KEGG pathway dhr00280
Organism: Dissulfurimicrobium hydrothermale (Prokaryotes > Bacteria > Deltaproteobacteria > Dissulfurimicrobium)
Genes are placed on KEGG's reference pathway by orthology. The organism may not use every step.
Class: Metabolism > Amino acid metabolism

Reactions
  L-Leucine <=> 4-Methyl-2-oxopentanoate. L-Leucine + 2-Oxoglutarate <=> 4-Methyl-2-oxopentanoate + L-Glutamate (R01090, EC 2.6.1.42). Catalysed by branched-chain amino acid aminotransferase: LGS26_01810.
  4-Methyl-2-oxopentanoate => 3-Methylbutanoyl-CoA. 4-Methyl-2-oxopentanoate + CoA + 2 Oxidized ferredoxin <=> 3-Methylbutanoyl-CoA + CO2 + 2 Reduced ferredoxin + H+ (R08566, EC 1.2.7.7). Catalysed by 2-oxoisovalerate/pyruvate ferredoxin oxidoreductase gamma subunit: LGS26_04510.
  (S)-3-Hydroxyisobutyrate <=> (S)-Methylmalonate semialdehyde. (S)-3-Hydroxyisobutyrate + NAD+ <=> (S)-Methylmalonate semialdehyde + NADH + H+ (R05066, EC 1.1.1.31). Catalysed by 3-hydroxyisobutyrate dehydrogenase: LGS26_07675.
  L-Valine <=> 3-Methyl-2-oxobutanoic acid. L-Valine + 2-Oxoglutarate <=> 3-Methyl-2-oxobutanoic acid + L-Glutamate (R01214, EC 2.6.1.42). Catalysed by branched-chain amino acid aminotransferase: LGS26_01810.
  3-Methyl-2-oxobutanoic acid => 2-Methylpropanoyl-CoA. 3-Methyl-2-oxobutanoic acid + CoA + 2 Oxidized ferredoxin <=> 2-Methylpropanoyl-CoA + CO2 + 2 Reduced ferredoxin + H+ (R07160, EC 1.2.7.7). Catalysed by 2-oxoisovalerate/pyruvate ferredoxin oxidoreductase gamma subunit: LGS26_04510.
  (S)-3-Methyl-2-oxopentanoic acid => (S)-2-Methylbutanoyl-CoA. (S)-3-Methyl-2-oxopentanoic acid + CoA + 2 Oxidized ferredoxin <=> (S)-2-Methylbutanoyl-CoA + CO2 + 2 Reduced ferredoxin + H+ (R08567, EC 1.2.7.7). Catalysed by 2-oxoisovalerate/pyruvate ferredoxin oxidoreductase gamma subunit: LGS26_04510.
  L-Isoleucine <=> (S)-3-Methyl-2-oxopentanoic acid. L-Isoleucine + 2-Oxoglutarate <=> (S)-3-Methyl-2-oxopentanoic acid + L-Glutamate (R02199, EC 2.6.1.42). Catalysed by branched-chain amino acid aminotransferase: LGS26_01810.
